Amino acid metabolism > biosynthesis > shikimate family
Zea mays, MapMan bin assignment (PLAZA 5.0)

Identifier: 4.1.5
Parent bin: Amino acid metabolism > biosynthesis
Child terms with annotated genes: Amino acid metabolism > biosynthesis > shikimate family > shikimate pathway (19); Amino acid metabolism > biosynthesis > shikimate family > phenylalanine and tyrosine (17); Amino acid metabolism > biosynthesis > shikimate family > tryptophan (20)

Amino acid metabolism > biosynthesis > shikimate family > shikimate pathway (19):
- LOC100191326 (Shikimate kinase 1 chloroplastic)
- LOC100191894 (shikimate dehydrogenase 1)
- LOC100272293 (phospho-2-dehydro-3-deoxyheptonate aldolase 2)
- LOC100272333 (Bifunctional 3-dehydroquinate dehydratase/shikimate dehydrogenase chloroplastic)
- LOC100272979 (3-dehydroquinate synthase)
- LOC100272984 (Chorismate synthase chloroplastic)
- LOC100274492 (uncharacterized LOC100274492)
- LOC100282199 (chorismate synthase 2)
- LOC100283288 (3-dehydroquinate synthase)
- LOC100283304 (shikimate kinase)
- LOC100283991 (shikimate kinase family protein)
- LOC100284499 (phospho-2-dehydro-3-deoxyheptonate aldolase 1)
- LOC100285997 (uncharacterized LOC100285997)
- LOC100286040 (shikimate kinase)
- LOC100501272 (Phospho-2-dehydro-3-deoxyheptonate aldolase 2 chloroplastic)
- LOC103645273 (phospho-2-dehydro-3-deoxyheptonate aldolase 2, chloroplastic-like)
- LOC542727 (enolpyruvylshikimate phosphate synthase 1)
- Zm00001eb164190
- Zm00001eb218070

Amino acid metabolism > biosynthesis > shikimate family > phenylalanine and tyrosine (17):
- ADT6_2
- LOC100273734 (uncharacterized LOC100273734)
- LOC100273905 (uncharacterized LOC100273905)
- LOC100274472 (uncharacterized LOC100274472)
- LOC100191856 (chorismate mutase)
- LOC100272431 (Chorismate mutase 1 chloroplastic)
- LOC103640223 (arogenate dehydratase/prephenate dehydratase pseudogene)
- LOC100281038 (arogenate dehydrogenase)
- LOC103653478 (chorismate mutase 2, cytosolic-like)
- LOC100285822 (P-protein)
- LOC100279620 (Arogenate dehydratase/prephenate dehydratase 6 chloroplastic)
- LOC100276531 (glutamate-oxaloacetate transaminase4)
- LOC100276497 (uncharacterized LOC100276497)
- LOC100281744 (uncharacterized LOC100281744)
- Zm00001eb370320
- LOC100284089 (arogenate dehydrogenase)
- LOC100193934 (Arogenate dehydratase/prephenate dehydratase 6 chloroplastic)

Amino acid metabolism > biosynthesis > shikimate family > tryptophan (20):
LOC100383739, LOC542286, LOC100274239, LOC100274566, LOC103644181, LOC100192060, LOC541855, LOC103644282, LOC100170238, LOC542117, LOC732842, LOC732803, LOC103625743, LOC100272983, LOC100273163, LOC103644182, LOC606722, LOC100194071, LOC118473590, LOC100286258
